A KEGG organism pathway
Organism: Methanogenium organophilum (Prokaryotes > Archaea > Methanobacteriota > Methanogenium)
Derived from the reference map by orthology, which does not show that the pathway is active here.

[Reactions]
  L-Tyrosine <=> 3-(4-Hydroxyphenyl)pyruvate. L-Tyrosine + 2-Oxoglutarate <=> 3-(4-Hydroxyphenyl)pyruvate + L-Glutamate (R00734, EC 2.6.1.1, 2.6.1.9). Catalysed by aspartate aminotransferase: OU421_06710, OU421_10905; histidinol-phosphate aminotransferase: OU421_04125.
  3,4-Dihydroxy-L-phenylalanine => Dopamine. 3,4-Dihydroxy-L-phenylalanine <=> Dopamine + CO2 (R02080, EC 4.1.1.28). Catalysed by aromatic-L-amino-acid/L-tryptophan decarboxylase: OU421_08860.
  L-Tyrosine => Tyramine. L-Tyrosine <=> Tyramine + CO2 (R00736, EC 4.1.1.25, 4.1.1.28). Catalysed by aromatic-L-amino-acid/L-tryptophan decarboxylase: OU421_08860; tyrosine decarboxylase / aspartate 1-decarboxylase: mfnA (OU421_03840).
  Succinate semialdehyde => Succinate. Succinate semialdehyde + NAD+ + H2O <=> Succinate + NADH + H+ (R00713, EC 1.2.1.16). Catalysed by succinate-semialdehyde dehydrogenase / glutarate-semialdehyde dehydrogenase: OU421_10930.
  Succinate semialdehyde => Succinate. Succinate semialdehyde + NADP+ + H2O <=> Succinate + NADPH + H+ (R00714, EC 1.2.1.16, 1.2.1.79). Catalysed by succinate-semialdehyde dehydrogenase / glutarate-semialdehyde dehydrogenase: OU421_10930.
  3,4-Dihydroxyphenylethyleneglycol <=> 3,4-Dihydroxymandelaldehyde. 3,4-Dihydroxyphenylethyleneglycol + NAD+ <=> 3,4-Dihydroxymandelaldehyde + NADH + H+ (R04880, EC 1.1.1.1). Catalysed by alcohol dehydrogenase: OU421_08625.

The pathway described above: Tyrosine metabolism - Methanogenium organophilum
KEGG pathway mou00350
Class: Metabolism > Amino acid metabolism
